Organism: Candidatus Nitrosarchaeum limnium BG20. Proteins placed by automatic annotation (unreviewed entries).

Sub-pathway: UDP from UMP (UMPK route)
Step 1 of 1: UMP kinase (EC 2.7.4.22). Genes: pyrH (BG20_I0045, S2EQP6)
  UMP + ATP = UDP + ADP [RHEA:24400]

Sub-pathway: CTP from UDP
Step 2 of 2: CTP synthase (glutamine hydrolyzing) (EC 6.3.4.2). Genes: pyrG (BG20_I0807, S2E3F8)
  UTP + L-glutamine + ATP + H2O = CTP + L-glutamate + ADP + phosphate + 2 H(+) [RHEA:26426]
  UTP + NH4(+) + ATP = CTP + ADP + phosphate + 2 H(+) [RHEA:16597]
  L-glutamine + H2O = L-glutamate + NH4(+) [RHEA:15889]

Pathway: CTP biosynthesis via de novo pathway (pyrimidine metabolism) in Candidatus Nitrosarchaeum limnium BG20.
